itga2b
Organism: Xenopus tropicalis

Ligands in cell-cell communication lists:
- cd40lg: listed by ConnectomeDB2025; inferred from the human pair; PMID 11875495, 22461623
- fbln2: listed by ConnectomeDB2025; inferred from the human pair; PMID 7543056
- fga: listed by ConnectomeDB2025; inferred from the human pair; PMID 15031111, 23551977
- fgb: listed by ConnectomeDB2025; inferred from the human pair; PMID 15031111, 23551977
- fgg: listed by ConnectomeDB2025; inferred from the human pair; PMID 15031111, 15378069, 18710925, 2018974, 23551977, 26631735
- fn1: listed by ConnectomeDB2025; inferred from the human pair; PMID 15031111, 26631735, 8663002
- icam5: listed by ConnectomeDB2025; inferred from the human pair; PMID 15355350
- l1cam: listed by ConnectomeDB2025; inferred from the human pair; PMID 9396761
- reln: listed by ConnectomeDB2025; inferred from the human pair; PMID 28943410
- thbs1: listed by ConnectomeDB2025; inferred from the human pair; PMID 9169439
- vtn: listed by ConnectomeDB2025; inferred from the human pair; PMID 1692034
- vwf: listed by ConnectomeDB2025; inferred from the human pair; PMID 1737795